4-aminobutanoate degradation I

Organism: Marchantia polymorpha
Source: MpolymorphaCyc enzyme list, placed on PMN pathways by enzyme name (computationally predicted pathway/genome database)

Reaction steps:
1. 4-aminobutanoate + 2-oxoglutarate => succinate semialdehyde + L-glutamate (EC 2.6.1.19; GABATRANSAM-RXN)
   enzyme: 4-aminobutyrate aminotransferase, encoded by Mapoly0160s0020
2. succinate semialdehyde + H2O + NAD+ => succinate + NADH + 2 H+ (EC 1.2.1.24; SUCCINATE-SEMIALDEHYDE-DEHYDROGENASE-RXN)
   enzyme: succinate semialdehyde dehydrogenase (NAD+), encoded by Mapoly0012s0012, Mapoly0091s0004

Genes (3): Mapoly0160s0020, Mapoly0012s0012, Mapoly0091s0004

Identifier: PWY-6535
Synonyms: γ-amino-butyrate shunt; GABA degradation; 4-aminobutyrate degradation I; 4-aminobutanoic acid degradation I
Pathway class: 4-Aminobutanoate Degradation
Part of: GABA shunt II
Linked pathways: 4-aminobutanoate -> putrescine degradation I -> putrescine degradation II; succinate -> TCA cycle I (prokaryotic)
Evidence in the reference record: experimental

Summary (from the reference record of this pathway):
General Background 4-aminobutanoate (GABA) is the major inhibitory neurotransmitter in the mammalian brain. Recent findings suggest that GABA has a role as a signal molecule in plants as well [PMID 15003233]. In animals and plants GABA is produced by the cytosolic enzyme glutamate decarboxylase. The most common path for GABA degradation involves transamination to succinate semialdehyde, followed by oxidation to succinate. Diiferent variants of both enzymes are known. The amino-group acceptor for the transamination can be either 2-oxoglutarate (e.g. in mammalian brain [PMID 13044808]) or pyruvate (e.g. in the plant Arabidopsis thaliana ler ). Different variants of the second enzyme, succinate semialdehyde dehydrogenase, were shown to possess different cofactor requirement, for either NAD+, NADP+, or NAD(P)+. The action of glutamate decarboxylase, γ-aminobutyrate aminotransferase and succinate semialdehyde dehydrogenase, combined, defines a short pathway known as the "GABA shunt", since it can channel glutamate into the TCA cycle I (prokaryotic), bypassing two steps of that cycle. While there is no evidence for a special role for GABA in bacteria, the capabillity to degrade it exists in many strains. GABA is present in the environment as a product of plant and animal tissue decay, and many bacteria can synthesize GABA as an intermediate in the degradation of putrescine (see putrescine degradation). The first indication for a bacterial pathway for GABA degradation was found in Pseudomonas fluorescens [PMID 13654294, 13654295]. While some organisms, like Pseudomonas fluorescens, can grow on GABA as the sole carbon and nitrogen source, others, such as Bacillus subtilis, can grow on it only as a nitrogen source [PMID 8951816, 12123465]. About This Pathway This variant of the pathway includes a 2-oxoglutarate-dependent 4-aminobutyrate transaminase and an NAD+-dependent dehydrogenase. This combination of enzymes has been documented in bacteria and animals and in some plants. The transaminase found in animals and bacteria utilizes 2-oxoglutarate (e.g. in mammalian brain [PMID 13044808]). While this form of enzyme appears to be a minor form in plants, studies of ripening tomatoes have shown that in this plant 2-oxoglutarate-dependent activity is significantly higher (4200 times) than pyruvate-dependent activity [PMID 18713763]. Regarding the hydrogenase, NAD-specific variant have been studied from many bacteria, fungi, plants and animals [PMID 6995433, 18713763, 3190233].
